Clusters of the STRING functional association network
Organism: Gossypium raimondii

Exportin 1-like protein, and Interferon alpha/beta signaling: A0A0D2MTW5, A0A0D2Q2J0, A0A0D2QIU2, A0A0D2R7R9, A0A0D2RHN8, A0A0D2S1P9, A0A0D2SNR0, A0A0D2T3Y6, A0A0D2VI13, A0A0D2W5B2
Exportin 1-like protein: A0A0D2MTW5, A0A0D2RHN8, A0A0D2SNR0, A0A0D2VI13, A0A0D2W5B2
Protein sumoylation, and Protein desumoylation: A0A0D2MCS5, A0A0D2MMQ1, A0A0D2MRH6, A0A0D2MXY8, A0A0D2NIE8, A0A0D2NN11, A0A0D2P0C7, A0A0D2P7H0, A0A0D2P996, A0A0D2PHM2, A0A0D2PN36, A0A0D2PQS5, A0A0D2PXV2, A0A0D2PZ71, A0A0D2PZE2, A0A0D2PZX9, A0A0D2Q0U5, A0A0D2Q2K3, A0A0D2QMY2, A0A0D2QQD7, A0A0D2QTX6, A0A0D2QWF5, A0A0D2QY73, A0A0D2RJ45, A0A0D2RPS1, A0A0D2RWE6, A0A0D2SKT6, A0A0D2SN03, A0A0D2STQ4, A0A0D2T0T9, A0A0D2TBM6, A0A0D2TPU9, A0A0D2TQX2, A0A0D2TWH8, A0A0D2TXM7, A0A0D2TZ80, A0A0D2U053, A0A0D2U4P6, A0A0D2U746, A0A0D2UD93, A0A0D2ULN5, A0A0D2UPI2, A0A0D2USE4, A0A0D2UVQ7, A0A0D2UW98, A0A0D2VEC9, A0A0D2VHS1, A0A0D2VRZ2, A0A0D2W9G7
Protein sumoylation, and Protein desumoylation: A0A0D2MCS5, A0A0D2MMQ1, A0A0D2MRH6, A0A0D2MXY8, A0A0D2NIE8, A0A0D2NN11, A0A0D2P0C7, A0A0D2P7H0, A0A0D2P996, A0A0D2PHM2, A0A0D2PN36, A0A0D2PXV2, A0A0D2PZ71, A0A0D2PZE2, A0A0D2PZX9, A0A0D2QMY2, A0A0D2QQD7, A0A0D2QTX6, A0A0D2QWF5, A0A0D2QY73, A0A0D2RJ45, A0A0D2RPS1, A0A0D2RWE6, A0A0D2SN03, A0A0D2STQ4, A0A0D2TBM6, A0A0D2TPU9, A0A0D2TQX2, A0A0D2TWH8, A0A0D2TXM7, A0A0D2TZ80, A0A0D2U053, A0A0D2U746, A0A0D2UD93, A0A0D2ULN5, A0A0D2UPI2, A0A0D2USE4, A0A0D2UVQ7, A0A0D2UW98, A0A0D2VEC9, A0A0D2VHS1, A0A0D2VRZ2, A0A0D2W9G7
Protein sumoylation, and Protein desumoylation: A0A0D2MCS5, A0A0D2MMQ1, A0A0D2MRH6, A0A0D2MXY8, A0A0D2NIE8, A0A0D2NN11, A0A0D2P0C7, A0A0D2P7H0, A0A0D2P996, A0A0D2PHM2, A0A0D2PN36, A0A0D2PZ71, A0A0D2PZE2, A0A0D2PZX9, A0A0D2QMY2, A0A0D2QQD7, A0A0D2QTX6, A0A0D2QWF5, A0A0D2QY73, A0A0D2RJ45, A0A0D2RPS1, A0A0D2RWE6, A0A0D2SN03, A0A0D2STQ4, A0A0D2TBM6, A0A0D2TPU9, A0A0D2TQX2, A0A0D2TZ80, A0A0D2U053, A0A0D2U746, A0A0D2UD93, A0A0D2ULN5, A0A0D2UPI2, A0A0D2UW98, A0A0D2VEC9, A0A0D2VHS1, A0A0D2VRZ2, A0A0D2W9G7
Protein sumoylation, and DNA topoisomerase, type IIA-like domain superfamily: A0A0D2MMQ1, A0A0D2MRH6, A0A0D2MXY8, A0A0D2NIE8, A0A0D2NN11, A0A0D2P0C7, A0A0D2P7H0, A0A0D2P996, A0A0D2PN36, A0A0D2PZ71, A0A0D2QMY2, A0A0D2QQD7, A0A0D2QWF5, A0A0D2RJ45, A0A0D2RWE6, A0A0D2SN03, A0A0D2STQ4, A0A0D2TBM6, A0A0D2TZ80, A0A0D2U053, A0A0D2U746, A0A0D2UD93, A0A0D2ULN5, A0A0D2UPI2, A0A0D2UW98, A0A0D2VEC9, A0A0D2VHS1, A0A0D2VRZ2, A0A0D2W9G7
Protein sumoylation: A0A0D2MMQ1, A0A0D2MRH6, A0A0D2MXY8, A0A0D2NIE8, A0A0D2P0C7, A0A0D2P996, A0A0D2PN36, A0A0D2PZ71, A0A0D2QMY2, A0A0D2QQD7, A0A0D2QWF5, A0A0D2RJ45, A0A0D2RWE6, A0A0D2SN03, A0A0D2TBM6, A0A0D2TZ80, A0A0D2U053, A0A0D2U746, A0A0D2UD93, A0A0D2UPI2, A0A0D2UW98, A0A0D2VRZ2, A0A0D2W9G7
Protein sumoylation: A0A0D2MMQ1, A0A0D2MRH6, A0A0D2P0C7, A0A0D2P996, A0A0D2PN36, A0A0D2PZ71, A0A0D2QMY2, A0A0D2QWF5, A0A0D2RJ45, A0A0D2TBM6, A0A0D2U053, A0A0D2U746, A0A0D2UD93, A0A0D2UPI2, A0A0D2UW98, A0A0D2VRZ2, A0A0D2W9G7
SUMO transferase activity, and Rad60/SUMO-like domain: A0A0D2QWF5, A0A0D2U053, A0A0D2U746, A0A0D2UD93, A0A0D2UW98
Cytosolic large ribosomal subunit: A0A0D2NLZ5, A0A0D2NPB7, A0A0D2PJQ1, A0A0D2PU07, A0A0D2Q1H1, A0A0D2QAY7, A0A0D2QE92, A0A0D2QNK8, A0A0D2QPK6, A0A0D2R3B7, A0A0D2R9Z4, A0A0D2RB13, A0A0D2RJX8, A0A0D2RXW4, A0A0D2S4K6, A0A0D2SAF3, A0A0D2SKA2, A0A0D2SPB9, A0A0D2T610, A0A0D2U3J9, A0A0D2U526, A0A0D2ULE2, A0A0D2UW53, A0A0D2UZX0, A0A0D2V946, A0A0D2VXL5
SUMO activating enzyme complex, and SUMO conjugating enzyme activity: A0A0D2MMQ1, A0A0D2MRH6, A0A0D2P996, A0A0D2PN36, A0A0D2PZ71, A0A0D2RJ45, A0A0D2TBM6, A0A0D2UPI2
Mixed, incl. DNA topoisomerase, type IIA-like domain superfamily, and DNA topoisomerase I: A0A0D2MXY8, A0A0D2NIE8, A0A0D2QQD7, A0A0D2RWE6, A0A0D2SN03, A0A0D2TZ80
Cytosolic large ribosomal subunit: A0A0D2NLZ5, A0A0D2PJQ1, A0A0D2Q1H1, A0A0D2QAY7, A0A0D2QNK8, A0A0D2QPK6, A0A0D2RB13, A0A0D2RJX8, A0A0D2RXW4, A0A0D2S4K6, A0A0D2SAF3, A0A0D2SKA2, A0A0D2SPB9, A0A0D2T610, A0A0D2U3J9, A0A0D2U526, A0A0D2ULE2, A0A0D2UW53, A0A0D2UZX0, A0A0D2V946, A0A0D2VXL5
Protein desumoylation, and Divergent PAP2 family: A0A0D2MCS5, A0A0D2PZE2, A0A0D2PZX9, A0A0D2QTX6, A0A0D2TPU9, A0A0D2TQX2
Mixed, incl. Importin beta family, and Nuclear polyadenylated RNA-binding protein Nab2/ZC3H14: A0A0D2M9X9, A0A0D2MT63, A0A0D2N7P8, A0A0D2NZQ7, A0A0D2PMZ4, A0A0D2PYL7, A0A0D2Q2M2, A0A0D2Q9D7, A0A0D2QAA5, A0A0D2RLD7, A0A0D2RUA8, A0A0D2RYF6, A0A0D2SIK6, A0A0D2SLE1, A0A0D2UB55, A0A0D2UF32, A0A0D2VLH5
Importin beta family, and Nuclear polyadenylated RNA-binding protein Nab2/ZC3H14: A0A0D2M9X9, A0A0D2MT63, A0A0D2N7P8, A0A0D2NZQ7, A0A0D2PMZ4, A0A0D2Q2M2, A0A0D2QAA5, A0A0D2RLD7, A0A0D2RYF6, A0A0D2UB55, A0A0D2VLH5
Nuclear polyadenylated RNA-binding protein Nab2/ZC3H14, and Importin beta family: A0A0D2MT63, A0A0D2PMZ4, A0A0D2QAA5, A0A0D2RYF6, A0A0D2VLH5
Mostly uncharacterized, incl. Ribosomal_L31e, and Ribosomal protein L39e: A0A0D2NLZ5, A0A0D2Q1H1, A0A0D2QAY7, A0A0D2QNK8, A0A0D2QPK6, A0A0D2RXW4, A0A0D2SAF3, A0A0D2SKA2, A0A0D2SPB9, A0A0D2T610, A0A0D2U3J9, A0A0D2U526, A0A0D2ULE2, A0A0D2UW53, A0A0D2UZX0, A0A0D2V946
Mostly uncharacterized, incl. Ribosomal_L31e, and Ribosomal protein L39e: A0A0D2Q1H1, A0A0D2QAY7, A0A0D2QPK6, A0A0D2RXW4, A0A0D2SKA2, A0A0D2SPB9, A0A0D2U3J9, A0A0D2U526, A0A0D2ULE2, A0A0D2UZX0, A0A0D2V946
Mixed, incl. Polymerase switching, and DNA replication, removal of RNA primer: A0A0D2LVF7, A0A0D2MME9, A0A0D2MPP1, A0A0D2N6Y0, A0A0D2NDX6, A0A0D2NRX9, A0A0D2NYQ0, A0A0D2NZ84, A0A0D2P1H2, A0A0D2P3Y4, A0A0D2PET7, A0A0D2PIM2, A0A0D2PS23, A0A0D2PTQ5, A0A0D2QW02, A0A0D2R260, A0A0D2R315, A0A0D2RAU5, A0A0D2RF05, A0A0D2RLE0, LegB_D, A0A0D2RSP2, A0A0D2RXN8, A0A0D2S875, A0A0D2SCN4, FEN1, A0A0D2SHQ5, A0A0D2SM59, A0A0D2SM61, A0A0D2SSB5, A0A0D2ST69, A0A0D2SY88, A0A0D2T1S7, A0A0D2T1V9, A0A0D2TFD4, A0A0D2TG48, A0A0D2TG65, A0A0D2TH74, A0A0D2TP11, A0A0D2TPY2, A0A0D2TUX3, A0A0D2TV05, A0A0D2U7B7, A0A0D2U9G5, A0A0D2U9H4, A0A0D2UDT8, A0A0D2UE99, A0A0D2UR74, A0A0D2URT4, FEN1-2, A0A0D2V3C3, A0A0D2V3U3, A0A0D2VG14, A0A0D2VWW4, A0A0D2W6Y8
Polymerase switching, and DNA replication, removal of RNA primer: A0A0D2LVF7, A0A0D2MME9, A0A0D2MPP1, A0A0D2N6Y0, A0A0D2NDX6, A0A0D2NRX9, A0A0D2NYQ0, A0A0D2NZ84, A0A0D2P1H2, A0A0D2P3Y4, A0A0D2PET7, A0A0D2PTQ5, A0A0D2R260, A0A0D2R315, A0A0D2RAU5, A0A0D2RF05, A0A0D2RLE0, A0A0D2RSP2, A0A0D2RXN8, A0A0D2SCN4, FEN1, A0A0D2SHQ5, A0A0D2SM59, A0A0D2SSB5, A0A0D2SY88, A0A0D2T1S7, A0A0D2T1V9, A0A0D2TFD4, A0A0D2TG48, A0A0D2TG65, A0A0D2TH74, A0A0D2TP11, A0A0D2TUX3, A0A0D2U7B7, A0A0D2U9G5, A0A0D2U9H4, A0A0D2UDT8, A0A0D2UE99, A0A0D2UR74, A0A0D2URT4, FEN1-2, A0A0D2V3C3, A0A0D2V3U3, A0A0D2VG14, A0A0D2VWW4, A0A0D2W6Y8
Polymerase switching, and Epsilon DNA polymerase complex: A0A0D2LVF7, A0A0D2MPP1, A0A0D2N6Y0, A0A0D2NDX6, A0A0D2NRX9, A0A0D2NZ84, A0A0D2P1H2, A0A0D2P3Y4, A0A0D2PET7, A0A0D2PTQ5, A0A0D2R260, A0A0D2R315, A0A0D2RAU5, A0A0D2RF05, A0A0D2RLE0, A0A0D2RSP2, A0A0D2RXN8, A0A0D2SCN4, A0A0D2SHQ5, A0A0D2SM59, A0A0D2SY88, A0A0D2T1S7, A0A0D2T1V9, A0A0D2TFD4, A0A0D2TG48, A0A0D2TG65, A0A0D2TH74, A0A0D2TP11, A0A0D2TUX3, A0A0D2U7B7, A0A0D2U9G5, A0A0D2U9H4, A0A0D2UDT8, A0A0D2UE99, A0A0D2UR74, A0A0D2URT4, A0A0D2V3C3, A0A0D2V3U3, A0A0D2VG14, A0A0D2VWW4, A0A0D2W6Y8
Polymerase switching, and Epsilon DNA polymerase complex: A0A0D2NDX6, A0A0D2NRX9, A0A0D2NZ84, A0A0D2P1H2, A0A0D2P3Y4, A0A0D2PTQ5, A0A0D2R260, A0A0D2RF05, A0A0D2RLE0, A0A0D2RSP2, A0A0D2SCN4, A0A0D2SHQ5, A0A0D2SM59, A0A0D2T1S7, A0A0D2TG48, A0A0D2TG65, A0A0D2U7B7, A0A0D2U9H4, A0A0D2UDT8, A0A0D2UR74, A0A0D2V3C3, A0A0D2V3U3, A0A0D2VWW4
DNA replication initiation, and Polymerase switching: A0A0D2NDX6, A0A0D2NZ84, A0A0D2P1H2, A0A0D2P3Y4, A0A0D2PTQ5, A0A0D2R260, A0A0D2RF05, A0A0D2RLE0, A0A0D2RSP2, A0A0D2SCN4, A0A0D2SHQ5, A0A0D2TG48, A0A0D2TG65, A0A0D2U7B7, A0A0D2U9H4, A0A0D2UDT8, A0A0D2V3U3, A0A0D2VWW4
DNA replication initiation: A0A0D2NDX6, A0A0D2P3Y4, A0A0D2PTQ5, A0A0D2SCN4, A0A0D2SHQ5, A0A0D2TG48, A0A0D2TG65, A0A0D2U9H4, A0A0D2UDT8, A0A0D2V3U3
Alpha DNA polymerase:primase complex: A0A0D2NDX6, A0A0D2PTQ5, A0A0D2SCN4, A0A0D2SHQ5, A0A0D2U9H4
Mixed, incl. Proliferating cell nuclear antigen, PCNA, conserved site, and Checkpoint protein Rad17/Rad24: A0A0D2P1H2, A0A0D2R260, A0A0D2RF05, A0A0D2RLE0, A0A0D2RSP2, A0A0D2U7B7
Mixed, incl. DNA integration, and Exonuclease 1-like, PIN-like domain: A0A0D2NRX9, A0A0D2SM59, A0A0D2T1S7, A0A0D2UR74, A0A0D2V3C3
Mixed, incl. Ribosomal_L31e, and Ribosomal protein L39e: A0A0D2QAY7, A0A0D2SKA2, A0A0D2SPB9, A0A0D2U3J9, A0A0D2U526, A0A0D2V946
DNA replication factor C complex, and Ctf18 RFC-like complex: A0A0D2LVF7, A0A0D2MPP1, A0A0D2PET7, A0A0D2R315, A0A0D2RAU5, A0A0D2RXN8, A0A0D2SY88, A0A0D2TFD4, A0A0D2TH74, A0A0D2TP11, A0A0D2TUX3, A0A0D2U9G5, A0A0D2UE99, A0A0D2URT4
Checkpoint clamp complex, and Replication factor C, C-terminal: A0A0D2MPP1, A0A0D2TP11, A0A0D2TUX3, A0A0D2UE99, A0A0D2URT4
Ctf18 RFC-like complex, and DNA replication factor C complex: A0A0D2LVF7, A0A0D2PET7, A0A0D2R315, A0A0D2RXN8, A0A0D2SY88, A0A0D2TFD4, A0A0D2TH74
UmuC domain, and Zeta DNA polymerase complex: A0A0D2PIM2, A0A0D2QW02, A0A0D2S875, A0A0D2SM61, A0A0D2TV05
Homologous recombination, and 3-5 DNA helicase activity: A0A0D2MZ63, A0A0D2NZD6, A0A0D2P435, A0A0D2PGX0, A0A0D2PPN7, A0A0D2PUP5, A0A0D2Q043, A0A0D2Q3M6, A0A0D2Q3P9, A0A0D2Q654, A0A0D2QB01, A0A0D2QCW7, A0A0D2QCX9, A0A0D2QFF9, A0A0D2QIM6, A0A0D2QNR5, A0A0D2QNY6, A0A0D2R274, A0A0D2RA58, A0A0D2REP6, A0A0D2RFK7, A0A0D2RN41, A0A0D2RRI8, A0A0D2RXQ4, A0A0D2S1J1, A0A0D2S7G9, A0A0D2SFV4, A0A0D2SMR2, A0A0D2SRR5, A0A0D2T8F3, A0A0D2TPG0, A0A0D2TT85, A0A0D2TTR6, A0A0D2TZ05, A0A0D2U104, A0A0D2U335, B456_N007400, A0A0D2UA88, A0A0D2UB21, A0A0D2UFZ0, A0A0D2UVI6, A0A0D2V833, A0A0D2V9F9, A0A0D2VD57, A0A0D2VHF5, A0A0D2W2L9, A0A0D2W2R4
Homologous recombination, and 3-5 DNA helicase activity: A0A0D2MZ63, A0A0D2NZD6, A0A0D2P435, A0A0D2PGX0, A0A0D2PPN7, A0A0D2PUP5, A0A0D2Q3M6, A0A0D2Q3P9, A0A0D2Q654, A0A0D2QCW7, A0A0D2QCX9, A0A0D2QFF9, A0A0D2QIM6, A0A0D2QNY6, A0A0D2R274, A0A0D2RA58, A0A0D2REP6, A0A0D2RFK7, A0A0D2RRI8, A0A0D2RXQ4, A0A0D2S7G9, A0A0D2SFV4, A0A0D2SMR2, A0A0D2SRR5, A0A0D2T8F3, A0A0D2TPG0, A0A0D2TT85, A0A0D2TTR6, A0A0D2TZ05, A0A0D2U104, A0A0D2U335, B456_N007400, A0A0D2UA88, A0A0D2UFZ0, A0A0D2UVI6, A0A0D2V833, A0A0D2V9F9, A0A0D2VD57, A0A0D2W2L9, A0A0D2W2R4
Mixed, incl. Homologous recombination, and RecQ zinc-binding: A0A0D2MZ63, A0A0D2NZD6, A0A0D2P435, A0A0D2PGX0, A0A0D2PPN7, A0A0D2PUP5, A0A0D2Q3M6, A0A0D2Q3P9, A0A0D2Q654, A0A0D2QCW7, A0A0D2QCX9, A0A0D2QIM6, A0A0D2QNY6, A0A0D2R274, A0A0D2RA58, A0A0D2REP6, A0A0D2RRI8, A0A0D2RXQ4, A0A0D2S7G9, A0A0D2SMR2, A0A0D2SRR5, A0A0D2T8F3, A0A0D2TPG0, A0A0D2TT85, A0A0D2TTR6, A0A0D2TZ05, A0A0D2U104, A0A0D2U335, B456_N007400, A0A0D2UA88, A0A0D2V9F9, A0A0D2VD57, A0A0D2W2L9
Mixed, incl. DNA recombinase mediator complex, and DNA topoisomerase, type IA: A0A0D2MZ63, A0A0D2NZD6, A0A0D2P435, A0A0D2PGX0, A0A0D2PPN7, A0A0D2QCW7, A0A0D2QNY6, A0A0D2RRI8, A0A0D2S7G9, A0A0D2SRR5, A0A0D2T8F3, A0A0D2TPG0, A0A0D2TT85, A0A0D2UA88, A0A0D2V9F9, A0A0D2VD57, A0A0D2W2L9
DNA recombinase mediator complex, and DNA topoisomerase 3-like, TOPRIM domain: A0A0D2MZ63, A0A0D2P435, A0A0D2PPN7, A0A0D2QCW7, A0A0D2RRI8, A0A0D2S7G9, A0A0D2T8F3, A0A0D2TT85, A0A0D2UA88, A0A0D2VD57, A0A0D2W2L9
Mixed, incl. DNA topoisomerase 3-like, TOPRIM domain, and RQC domain: A0A0D2P435, A0A0D2S7G9, A0A0D2T8F3, A0A0D2TT85, A0A0D2UA88, A0A0D2W2L9
DNA recombinase mediator complex: A0A0D2MZ63, A0A0D2PPN7, A0A0D2QCW7, A0A0D2RRI8, A0A0D2VD57
